Organism: Populus trichocarpa
Source: MapMan bin assignment (PLAZA 5.0)

Genes assigned to this bin (3):
- LOC7487236 (serine/threonine-protein kinase Aurora-3)
- LOC7462284 (serine/threonine-protein kinase Aurora-2)
- LOC7463732 (serine/threonine-protein kinase Aurora-2)

MapMan bin: Chromatin organisation > post-translational histone modification > histone phosphorylation > protein kinase (AURORA)
Identifier: 12.3.5.1
Parent bin: Chromatin organisation > post-translational histone modification > histone phosphorylation
